Pathway: Viral life cycle - HIV-1 - Streptomyces griseorubiginosus
KEGG pathway sge03250
Organism: Streptomyces griseorubiginosus (Prokaryotes > Bacteria > Actinomycetota > Streptomyces)
Derived from the reference map by orthology, which does not show that the pathway is active here.
Class: Genetic Information Processing > Information processing in viruses

## Genes
* cypB (DWG14_04235): Peptidyl-prolyl cis-trans isomerase B [K03767; EC 5.2.1.8]
